L-proline degradation into L-glutamate in Actinopolyspora saharensis

Class: Amino-acid degradation. Proteins placed by automatic annotation (unreviewed entries).

Sub-pathway: L-glutamate from L-proline
Step 1 of 2: proline dehydrogenase (EC 1.5.5.2). Genes: SAMN04489718_0177 (A0A1H0Y231)
  L-proline + a quinone = (S)-1-pyrroline-5-carboxylate + a quinol + H(+) [RHEA:23784]
Step 2 of 2: L-glutamate gamma-semialdehyde dehydrogenase (EC 1.2.1.88). Genes: SAMN04489718_0178 (A0A1H0Y255)
  L-glutamate 5-semialdehyde + NAD(+) + H2O = L-glutamate + NADH + 2 H(+) [RHEA:30235]
